Organism: Hahella chejuensis KCTC 2396. Proteins placed by automatic annotation (unreviewed entries).

Sub-pathway: L-valine from pyruvate
Step 1 of 4: acetolactate synthase (EC 2.2.1.6). Genes: ilvB2 (HCH_06858, Q2S798), ilvB1 (HCH_05916, Q2S9V7), ilvN (HCH_05915, Q2S9V8)
  2 pyruvate + H(+) = (2S)-2-acetolactate + CO2 [RHEA:25249]
Step 4 of 4: branched-chain-amino-acid transaminase (EC 2.6.1.42). Genes: ilvE2 (HCH_06836, Q2S7B7), ilvE1 (HCH_01045, Q2SN47)
  L-leucine + 2-oxoglutarate = 4-methyl-2-oxopentanoate + L-glutamate [RHEA:18321]
  L-valine + 2-oxoglutarate = 3-methyl-2-oxobutanoate + L-glutamate [RHEA:24813]
  L-isoleucine + 2-oxoglutarate = (S)-3-methyl-2-oxopentanoate + L-glutamate [RHEA:24801]

Pathway: L-valine biosynthesis (amino-acid biosynthesis) in Hahella chejuensis KCTC 2396.
